Organism: Peptostreptococcus russellii. Proteins placed by automatic annotation (unreviewed entries).

Other members. Genes: efp (SAMN05216454_101103, A0A1H8EFV5), efp (UF10_03570, A0A2P7Q173)

Pathway: polypeptide chain elongation (protein biosynthesis) in Peptostreptococcus russellii.
